Folate biosynthesis in unclassified Prevotella (metagenomic species pangenome msp_1174)
Subsystem of Gut microbiome atlas model msp_1174, a genome-scale metabolic model of unclassified Prevotella (metagenomic species pangenome msp_1174). It holds 10 reactions.
The model file names no subsystems; reactions are grouped by the subsystem or pathway that their identifiers have in BiGG, VMH, KEGG or MetaCyc, so a group may be only a fragment of its pathway.

1. GTP 7,8-8,9-dihydrolase, EC 3.5.4.16
   H2O + GTP → Formamidopyrimidine nucleoside triphosphate  (cytosol)

2. Formamidopyrimidine nucleoside triphosphate 7,8-8,9-dihydrolase, EC 3.5.4.16
   H2O + Formamidopyrimidine nucleoside triphosphate ⇌ Formate + H+ + 2,5-Diaminopyrimidine nucleoside triphosphate  (cytosol)

3. GTP 7,8-8,9-dihydrolase, EC 3.5.4.16, 6.-.-.-
   2,5-Diaminopyrimidine nucleoside triphosphate ⇌ 2,5-Diamino-6-(5'-triphosphoryl-3',4'-trihydroxy-2'-oxopentyl)- amino-4-oxopyrimidine  (cytosol)

4. 2-Amino-4-hydroxy-6-(erythro-1,2,3-trihydroxypropyl), EC 3.5.4.16
   2,5-Diamino-6-(5'-triphosphoryl-3',4'-trihydroxy-2'-oxopentyl)- amino-4-oxopyrimidine → H2O + 7,8-Dihydroneopterin 3'-triphosphate  (cytosol)

5. 2-Amino-4-hydroxy-6-(erythro-1,2,3-trihydroxypropyl), EC 4.2.3.12
   7,8-Dihydroneopterin 3'-triphosphate ⇌ H+ + Triphosphate + 6-Pyruvoyltetrahydropterin  (cytosol)

6. 2-Amino-4-hydroxy-6-(erythro-1,2,3-trihydroxypropyl), EC 3.1.3.1
   3 H2O + 7,8-Dihydroneopterin 3'-triphosphate → 3 Phosphate + 3 H+ + Dihydroneopterin  (cytosol)

7. Tetrahydrofolate:L-glutamate gamma-ligase (ADP-forming), EC 6.3.2.17
   ATP + L-Glutamate + Tetrahydrofolate → ADP + Phosphate + H+ + THF-L-glutamate  (cytosol)

8. 2-Amino-4-hydroxy-6-hydroxymethyl-7,8-dihydropteridine:4-, EC 2.5.1.15
   ABEE + 6-hydroxymethyl dihydropterin → H2O + Dihydropteroate  (cytosol)

9. 7,8-dihydropteroate:L-glutamate ligase (ADP-forming), EC 6.3.2.12, 6.3.2.17
   ATP + L-Glutamate + Dihydropteroate → ADP + Phosphate + H+ + Dihydrofolate  (cytosol)

10. 2-Amino-4-hydroxy-6-hydroxymethyl-7,8-dihydropteridine-, EC 2.5.1.15
   ABEE + 2-Amino-4-hydroxy-6-hydroxymethyl-7-8-dihydropteridinediphosphate → PPi + Dihydropteroate  (cytosol)